Organism: Cannabis sativa
Source: PlantRegMap
Method: promoter scan with the factor's binding motif, no further support

Genes with the motif in their promoter (1104):
PK28709.1_2, PK08072.1, PK23989.3_2, PK02817.3, PK11030.1_3, PK01269.4_2, PK16299.1_125, PK23989.2_2, PK04278.1_2, PK17991.1, PK00171.1, PK02100.1_2, PK16060.1_2, PK09204.1, PK13160.1, PK09072.1, PK13765.1, PK06514.1_2, PK21952.1_9, PK10173.1_2, PK06787.1, PK17167.1_4, PK21534.2_3, PK14803.1_2, PK08439.1_3,
PK03200.2_4, PK06841.1, PK26817.1, PK17578.1, PK26964.1_3, PK16985.1_2, PK21800.1_2, PK05075.1_5, PK07286.1, PK27652.1, PK27986.1, PK03940.1_5, PK08996.1_3, PK13308.1, PK00301.1, PK15261.1_2, PK02599.2, PK22006.1, PK11837.1, PK28968.1_2, PK04809.1_3, PK02536.1, PK00670.4, PK16073.1_23, PK10968.1_3,
PK02294.1_2, PK16130.1, PK16299.1_80, PK23300.2, PK12910.1, PK01128.1, PK28138.1, PK02859.1, PK14917.1_3, PK01487.1_191, PK27387.1, PK07012.1, PK25171.1_5, PK07684.3, PK22586.1, PK02256.1, PK19487.1_2, PK29548.1, PK02496.3_2, PK15834.1_3, PK07682.1_2, PK29646.1, PK03195.1, PK14590.1, PK22356.1,
PK16789.3_4, PK12172.1, PK10944.2, PK12707.2_3, PK16343.1, PK01092.1_2, PK23144.1, PK13968.1, PK04812.1, PK26805.1_4, PK16789.3_9, PK02677.2_129, PK03149.2, PK06055.2, PK02987.4_16, PK11908.4_2, PK21030.1, PK19783.1, PK10097.1_3, PK11990.1, PK19475.1, PK24466.1, PK29636.1, PK15623.1, PK22496.1_3,
PK01527.2, PK11309.1_2, PK13239.2_2, PK11908.2_2, PK28418.1_18, PK05688.2, PK25494.1_2, PK20479.1, PK29332.1, PK03195.2_2, PK03195.1_2, PK26020.1_2, PK21235.1, PK17369.3, PK22969.1_5, PK17903.1, PK06535.1_2, PK04278.1_3, PK05272.1_2, PK15099.1, PK26271.1_2, PK16674.1_2, PK10288.1_2, PK08012.1_2, PK02506.1,
PK07186.1_2, PK14933.1_2, PK06637.1_3, PK01253.1, PK23028.2, PK05701.1, PK27423.1, PK21474.1, PK05089.1, PK18768.1, PK09876.1, PK26982.1_2, PK03632.3, PK07873.1, PK06696.3_2, PK10818.1, PK14436.1_2, PK09153.1_3, PK03758.1_2, PK01617.2_2, PK00614.1, PK29646.1_2, PK02991.1_2, PK01174.1, PK09672.1_4,
PK25826.1_2, PK01566.1, PK16985.2, PK21641.1, PK25163.1_4, PK12230.1, PK15512.1, PK17130.1_3, PK01924.1_2, PK27964.1, PK01192.1_2, PK14412.1, PK18908.1, PK14803.1, PK14828.1, PK15606.1_6, PK02987.4_10, PK21930.1, PK03324.1_3, PK26774.1_2, PK02674.1, PK08908.1, PK10563.1, PK04341.1_5, PK10092.1,
PK17078.1, PK06674.1, PK15834.2_3, PK02987.2_11, PK12020.1_2, PK01969.2_2, PK29853.1_2, PK21744.1_2, PK02560.1, PK11810.1, PK02725.1, PK17727.1, PK07976.2_2, PK01248.2, PK14282.2, PK11176.1_2, PK11945.4, PK05379.1_5, PK11916.1, PK17104.1_3, PK10894.1, PK07069.1_2, PK22085.1, PK02795.1_2, PK26828.1,
PK03046.1, PK19808.1, PK29014.1_2, PK17369.9_9, PK07076.1_3, PK01487.1_777, PK07350.2, PK28537.1, PK05701.1_2, PK07383.1_5, PK11990.1_3, PK14033.1_3, PK16575.1_2, PK14230.1, PK11526.1_4, PK14490.2, PK13824.1, PK29853.1, PK23326.1, PK13047.1_2, PK11658.1_2, PK18850.1, PK21138.1, PK21034.1, PK17369.1_23,
PK04592.1, PK17369.1_33, PK25644.1, PK06478.1_2, PK05334.1, PK12275.4_5, PK17279.2, PK17369.1_16, PK02278.2_3, PK17727.1_2, PK21369.1, PK18514.1, PK16464.1_2, PK02083.1_3, PK22369.1_2, PK09514.1_4, PK01923.3, PK05268.1_5, PK26454.1, PK14033.1_2, PK00384.3, PK25454.1, PK28024.1, PK14077.1, PK09237.1,
PK02073.2, PK07350.1_5, PK16893.1_2, PK01826.1, PK12600.1, PK26011.1, PK12561.1, PK13214.1_4, PK08908.2_2, PK08122.1_2, PK17520.1, PK17369.9_10, PK03632.3_2, PK09820.1_3, PK27145.1, PK00775.1, PK23110.1_2, PK00333.1, PK11599.1_3, PK12152.1, PK25332.1_3, PK03437.2_2, PK26964.1_4, PK07962.1_2, PK29567.1_4,
PK03343.1_2, PK13062.1, PK25616.1_2, PK11560.2, PK03303.3, PK06681.1, PK03243.1, PK07734.2, PK11776.1_4, PK02140.1_2, PK09964.1, PK04812.1_2, PK15211.1_2, PK08360.3, PK21534.2_2, PK01599.1, PK09180.1_2, PK20664.2, PK17369.1_35, PK27145.1_2, PK17279.2_2, PK17298.1, PK21996.1, PK01538.3_8, PK06633.1,
PK18562.1_3, PK06021.1, PK29850.1_2, PK18495.1, PK26837.1, PK08227.1, PK11649.1, PK15763.1, PK21150.1_3, PK19460.1, PK19373.1_3, PK24970.1_2, PK03813.1, PK02007.1_8, PK02052.3_5, PK12361.1, PK08128.1, PK03940.1_6, PK14333.1, PK04126.2_2, PK01234.1_3, PK26271.1, PK07340.2, PK16373.1, PK14583.1,
PK04320.1, PK22496.1_4, PK16498.1_2, PK01487.1_649, PK00384.2, PK05089.1_2, PK13197.1, PK19030.1_2, PK26679.1, PK10836.14_4, PK26224.1, PK14528.1_4, PK14803.2, PK10979.1_2, PK18071.1, PK10944.2_2, PK02646.1_4, PK04441.1, PK02499.2, PK09372.1, PK22215.1, PK21444.1, PK12477.1_3, PK03013.1, PK24100.1,
PK16389.2, PK16299.1_150, PK04083.1_2, PK14548.1, PK02100.1, PK14590.1_3, PK00103.3_2, PK20395.1_2, PK19421.1, PK07123.1, PK00101.2, PK15160.1, PK15962.2, PK01023.14_139, PK17518.1_16, PK14975.1_2, PK27750.1_3, PK27763.1_2, PK13047.1_3, PK02512.1, PK11257.1, PK11882.1_2, PK27790.1, PK16304.1, PK01023.14_131,
PK00598.1, PK01759.1, PK26887.1, PK17369.1_72, PK20966.1_2, PK07657.1, PK29603.1_3, PK21641.1_2, PK29788.1_4, PK19712.1, PK13512.1_2, PK05697.1, PK09692.2, PK05075.1_2, PK22467.1_3, PK08135.1, PK22179.1, PK12986.1_2, PK25577.1_2, PK00531.1, PK14436.5, PK01376.2_2, PK17369.9_4, PK13165.2, PK17897.1,
PK09281.1, PK29577.1, PK06681.2_2, PK17711.1_2, PK10073.16, PK22008.1_2, PK20311.1_2, PK22311.1, PK01826.1_2, PK25724.1, PK12405.1_3, PK22679.1, PK18514.1_2, PK18839.1, PK12474.1, PK16575.1_3, PK08903.1_3, PK06486.1_2, PK21224.1, PK18797.3_3, PK27937.1, PK23989.1_2, PK26939.1_5, PK10887.1, PK15261.1,
PK08092.1, PK20436.1, PK12131.7, PK05766.2_2, PK03195.2, PK15575.2_3, PK27524.1, PK08996.1_2, PK18850.1_2, PK08760.2, PK25701.1, PK15845.1, PK23963.5_2, PK16436.1, PK10073.11, PK29413.1, PK20314.1, PK15665.2_3, PK17415.1, PK25620.1_2, PK23526.1, PK14985.1, PK05164.1_3, PK06486.1, PK28751.1,
PK27986.1_2, PK20974.1, PK29615.1, PK12427.1_6, PK20621.1, PK16421.2_3, PK01617.1_2, PK27824.1, PK27642.1, PK25130.1, PK00779.1, PK20442.1, PK05716.1_2, PK07372.1, PK18684.1_5, PK25215.1, PK07024.1, PK19203.1_2, PK15834.2_2, PK20770.1_2, PK02599.3_2, PK12707.1_2, PK20271.1, PK22060.1, PK02987.4_264,
PK02987.2_223, PK21212.1, PK07330.3, PK20340.1_3, PK17723.1_4, PK05716.1_3, PK01450.1_2, PK17130.1, PK18838.1_3, PK07976.2_3, PK08909.1_4, PK05707.2_5, PK29525.1_2, PK29154.1_2, PK06301.1, PK13161.1, PK13363.1, PK17130.1_2, PK03114.1, PK26956.1_2, PK25494.1, PK18169.1_2, PK02677.1_114, PK25406.1, PK17369.9_19,
PK25254.1, PK19898.1_2, PK14548.1_14, PK20926.2, PK24463.1, PK19783.1_2, PK25406.1_2, PK21806.1, PK09155.2, PK21836.1, PK03323.1, PK02817.2, PK02674.1_2, PK05902.1_4, PK02677.2_54, PK11883.1, PK27471.1, PK15393.1, PK22994.1, PK04111.1, PK02529.2, PK06776.1, PK25620.1, PK12237.1, PK28448.1,
PK06065.1, PK02677.2_142, PK10097.1_2, PK03058.1_10, PK12561.1_2, PK03114.1_4, PK10935.4_5, PK02186.1, PK06011.1_2, PK03114.2_4, PK13692.3_7, PK13955.1_4, PK27299.1_3, PK18703.1, PK23977.1, PK06394.1_2, PK07340.1, PK14627.1, PK27790.1_2, PK17369.9_14, PK05436.1_3, PK13393.1, PK03758.1, PK13161.2, PK07151.1,
PK00384.1_2, PK08280.2, PK02383.2, PK09901.1, PK26044.1_2, PK13165.1_2, PK09433.1, PK28779.1_2, PK19362.1, PK03582.2, PK07076.2, PK01190.4, PK09885.1, PK11735.1_3, PK01759.1_2, PK06932.1_2, PK22461.1_2, PK29596.1_3, PK11669.1_2, PK04660.2, PK07455.1_2, PK07706.3_4, PK29154.1, PK08817.1, PK06883.1_5,
PK17369.9_17, PK04111.2_2, PK28195.1, PK02599.3, PK28968.1, PK11742.1, PK18460.1_2, PK11658.1, PK26916.1, PK17369.9, PK21571.1, PK10006.1, PK28646.1_2, PK27970.1_7, PK02281.1_4, PK22847.1, PK17355.1, PK07362.1, PK16895.1_2, PK02582.1_6, PK17369.9_7, PK09155.1, PK02677.1_102, PK03182.1, PK21925.1,
PK04111.1_2, PK09952.1, PK03518.1_3, PK03002.1, PK27952.1, PK27552.1, PK17369.9_13, PK17769.1, PK09060.1_2, PK08809.1, PK25365.1, PK20770.1, PK07995.1, PK24487.1_3, PK09701.1, PK17038.1, PK15904.1_2, PK06319.1_2, PK16474.1, PK09441.1, PK11908.2, PK02496.5_3, PK26701.1, PK06319.1, PK16393.1,
PK02674.1_3, PK05902.1_3, PK01617.4, PK05379.1_4, PK23299.1_37, PK21104.1, PK24978.1, PK18133.1, PK05485.1, PK22788.1_2, PK17369.1_7, PK25757.2, PK17369.9_3, PK23110.1_3, PK25724.1_2, PK00103.3, PK11274.1, PK18562.1, PK07962.1_3, PK29310.1, PK15392.2_2, PK17757.1_2, PK15178.1_3, PK18015.1, PK29196.1,
PK12232.1_2, PK29292.1, PK02611.11, PK11507.1, PK28646.1, PK19027.1, PK23989.1, PK15393.2, PK06681.2, PK17770.1, PK04403.1, PK25715.1_2, PK06776.1_2, PK17428.1_26, PK09217.1, PK27937.1_2, PK13689.1_2, PK17369.1_2, PK26482.1, PK07186.1, PK23609.1, PK27803.1, PK08394.1, PK03200.1_5, PK10830.1_3,
PK07706.3, PK01064.1_2, PK28254.1_2, PK02074.1, PK21582.1_2, PK28751.1_2, PK14341.1, PK15392.1_2, PK11354.1, PK19373.1_4, PK17369.9_18, PK04857.1, PK14528.1_2, PK06258.1_2, PK18952.1, PK02064.1, PK11173.1, PK01527.1_2, PK09072.1_2, PK02290.1_2, PK07657.1_2, PK14285.1_2, PK28496.1, PK06696.2, PK06719.1,
PK13692.4_17, PK11024.1, PK16866.1, PK06681.2_3, PK10636.1_2, PK19328.1, PK02278.2_2, PK26480.1, PK20128.1_5, PK07067.1, PK16893.1, PK14248.1, PK25014.1_3, PK26829.1, PK17566.1, PK10815.1_3, PK12721.1, PK01946.1, PK13125.1, PK06546.1, PK17260.1_3, PK11454.1_3, PK14475.1, PK26964.1, PK22788.1,
PK27279.1_2, PK15642.1, PK09109.1, PK22060.1_3, PK01969.2, PK01234.1_6, PK07973.2, PK02019.1_3, PK07934.1_2, PK11929.2, PK01047.1_2, PK00929.1, PK01327.2, PK01117.1, PK01613.1, PK17369.1_36, PK12693.1, PK03114.2_3, PK14335.1, PK21867.1, PK14502.1_3, PK06574.1_2, PK13239.1_2, PK11136.1, PK19203.1_3,
PK09109.1_2, PK11810.2, PK13557.1, PK22986.1_6, PK29636.1_2, PK07451.3, PK14285.2, PK23185.1, PK17698.1, PK05226.1_2, PK04273.2, PK06696.3, PK16474.1_2, PK14033.1_4, PK13512.1_3, PK08179.1, PK04702.1_40, PK04213.1, PK00080.1_3, PK23440.1_2, PK19888.1_2, PK12707.2_4, PK13927.1, PK12674.1, PK16373.2,
PK07451.1_2, PK12405.1_2, PK11928.1, PK10935.4_4, PK14366.1, PK11288.1, PK23989.2, PK00926.1_2, PK07505.2_6, PK25481.1, PK23339.1_2, PK02677.2_70, PK28709.1, PK03492.1_3, PK15501.1_2, PK20805.1, PK12275.4_7, PK02987.2_6, PK07505.1_4, PK07330.2, PK04592.2, PK22382.1, PK20891.1, PK07286.2, PK00103.2_2,
PK01645.1, PK27944.1_3, PK19087.1_3, PK23180.1, PK27910.1_3, PK02052.3_2, PK16393.1_2, PK01327.3, PK00172.2_2, PK03114.1_3, PK06770.2, PK05833.1_2, PK10049.1_3, PK10242.2, PK21150.1_5, PK07913.1, PK14153.1_2, PK20329.1, PK04664.1, PK01023.14, PK19268.1_2, PK04703.1_2, PK14436.1_3, PK15155.1_3, PK00384.2_2,
PK29310.1_2, PK07505.1_5, PK27070.1_635, PK19794.1, PK09855.3_3, PK26158.1, PK14695.1, PK09008.1, PK07883.1_4, PK08751.1, PK26632.1, PK14282.2_3, PK04306.1, PK28779.1, PK01232.1, PK17369.9_6, PK18768.1_2, PK07258.1, PK02535.3, PK20966.1, PK12723.1, PK05164.1_2, PK16984.1, PK21242.1, PK13753.1_2,
PK03002.1_2, PK10049.1_2, PK10935.1_3, PK10183.1_2, PK16382.1, PK21648.1_3, PK09855.3_2, PK12275.4, PK03267.1_2, PK13165.1_4, PK19362.1_2, PK02599.2_2, PK16498.2, PK06478.1, PK13772.1, PK03755.1_2, PK23462.1_2, PK11908.4, PK29441.1, PK03111.1, PK05819.1, PK11945.4_2, PK19005.1, PK17369.9_5, PK11771.2,
PK17415.2, PK05692.1_2, PK23934.1, PK12361.1_3, PK04488.1, PK26258.1, PK13062.1_2, PK04385.1, PK04722.1_2, PK14077.1_3, PK26574.1_3, PK06819.2, PK06746.1, PK17369.3_3, PK26359.1_2, PK02582.1_5, PK13692.3_8, PK07455.1, PK24542.1, PK01783.2_2, PK15629.2, PK02496.1_6, PK15665.1, PK17369.1_65, PK13197.1_2,
PK19674.6_2, PK15904.1, PK13567.1, PK11559.1, PK10836.14_3, PK11288.1_2, PK17167.1, PK19992.1_3, PK26020.1, PK23028.1, PK23829.1, PK02817.1, PK28283.1, PK20311.1, PK08909.2_4, PK00548.1_3, PK17369.9_2, PK17757.1_3, PK08316.1, PK13037.1, PK23246.1, PK08519.1, PK11945.1_2, PK25644.1_2, PK05707.1_4,
PK13280.6_2, PK16299.1_48, PK04126.1_2, PK25171.1_2, PK18647.1_2, PK10935.1, PK09441.1_2, PK12723.2, PK03267.1, PK23185.1_2, PK12567.1_3, PK05766.2, PK10294.1_2, PK06011.1_3, PK13689.1_4, PK07905.1, PK08360.3_2, PK02677.2_143, PK15185.1, PK02677.1_59, PK28089.1_2, PK17984.1, PK29788.1_5, PK00469.1, PK04111.3,
PK00879.1, PK01260.1, PK25577.1, PK26293.1, PK23505.1_3, PK21240.1, PK01831.1_3, PK10658.1, PK12778.1_3, PK06070.2_2, PK21567.1_2, PK20169.1, PK03915.2_2, PK01970.1_34, PK11897.1_2, PK28958.1, PK09153.1_2, PK04695.3, PK04111.2, PK15770.1_4, PK18169.1, PK19888.1_3, PK00236.1_6, PK13447.1_2, PK14534.1_3,
PK01248.1, PK02052.5, PK02535.4, PK14488.1, PK18311.1, PK22702.1, PK15392.2, PK17369.9_12, PK19475.2, PK05702.1, PK09645.1, PK04111.3_2, PK02987.2_185, PK02542.1_3, PK07076.1, PK09855.3, PK11599.1_4, PK17538.1, PK06681.3, PK15155.1_2, PK16034.1, PK21744.1, PK09649.1_2, PK03114.2, PK17369.9_11,
PK01487.1_95, PK14975.1_4, PK25207.1, PK27143.1_2, PK18761.1, PK18346.1, PK01450.1, PK06521.2, PK18626.1, PK07981.1_3, PK22289.1_3, PK17428.1_17, PK07682.1_3, PK00013.1_2, PK07026.2, PK05449.1, PK07505.2_5, PK16299.1_168, PK05744.1, PK17286.1, PK20951.1_2, PK14583.1_3, PK19268.1_3, PK29716.1_3, PK08115.1,
PK00614.1_2, PK13447.1_3, PK06696.2_2, PK14548.1_45, PK29712.1, PK11507.1_3, PK05246.1_2, PK14488.2, PK15575.2_2, PK07391.1, PK01144.1, PK09901.1_2, PK00172.2, PK00763.2, PK22369.1, PK27410.1_4, PK29788.1, PK25350.1_2, PK17369.1_19, PK02978.2, PK10967.1_2, PK12567.1, PK01617.1_3, PK03729.1, PK03020.1,
PK00763.2_2, PK05692.1, PK18359.1, PK12875.1_2, PK28067.1_4, PK22507.1, PK12943.1, PK07494.1, PK15185.1_3, PK00249.1, PK08260.1_2, PK00580.1, PK21567.1_3, PK08128.1_2, PK27763.1, PK27423.1_2, PK11882.1, PK16895.2, PK29243.1, PK27986.1_3, PK11609.1, PK15953.1_2, PK10865.2, PK01269.4, PK25365.1_2,
PK24313.1, PK01269.6, PK04895.1_2, PK00103.2, PK19005.1_2, PK21212.1_2, PK14756.2_11, PK09740.1_2, PK02383.2_2, PK19117.1, PK23989.3, PK01787.1, PK02677.1_115, PK15834.1_2, PK06258.1, PK16299.1_369, PK14436.5_2, PK12616.1, PK15030.1, PK25494.1_3, PK24677.1_4, PK14418.1, PK13214.1_3, PK17369.9_8, PK14282.2_2,
PK20938.1, PK04403.2_2, PK08452.1, PK10983.5_34

Regulon: PK08903.1 targets
